Pathway: Phenylalanine metabolism - Salvelinus sp. IW2-2015 (Arctic char)
KEGG pathway salp00360
Organism: Salvelinus sp. IW2-2015 (Arctic char) (Eukaryotes > Animals > Fishes > other Teleostei)
Projected from a reference pathway through KEGG orthologs, so not all of it need apply to this organism.
Class: Metabolism > Amino acid metabolism

Reactions
  Phenylpyruvate <=> L-Phenylalanine. L-Phenylalanine + 2-Oxoglutarate <=> Phenylpyruvate + L-Glutamate (R00694, EC 2.6.1.1, 2.6.1.5). Catalysed by tyrosine aminotransferase: tat (111952487), 111962314; aspartate aminotransferase, cytoplasmic: got1l1 (111957496), got1 (111978120), 112072820, 112079175; aspartate aminotransferase, mitochondrial: 111952576, 111962380, 111969421, 111974112.
  Phenylpyruvate => 2-Hydroxyphenylacetate. Phenylpyruvate + Oxygen <=> 2-Hydroxyphenylacetate + CO2 (R01372, EC 1.13.11.27). Catalysed by 4-hydroxyphenylpyruvate dioxygenase: 111958180, 111975195, hpda (112073593).
  Phenylacetaldehyde <=> Phenylacetic acid. Phenylacetaldehyde + NAD+ + H2O <=> Phenylacetic acid + NADH + H+ (R02536, EC 1.2.1.5). Catalysed by aldehyde dehydrogenase (NAD(P)+): aldh3b4 (111973854), 112074680, aldh3b1 (112076015).
  Phenylacetaldehyde <=> Phenylacetic acid. Phenylacetaldehyde + NADP+ + H2O <=> Phenylacetic acid + NADPH + H+ (R02537, EC 1.2.1.5). Catalysed by aldehyde dehydrogenase (NAD(P)+): aldh3b4, 112074680, aldh3b1.
  Phenylpyruvate <=> 2-Hydroxy-3-phenylpropenoate (R01378, EC 5.3.2.1). Catalysed by phenylpyruvate tautomerase: 111965412, 112069058.
  L-Phenylalanine => Phenylpyruvate. L-Phenylalanine + H2O + Oxygen <=> Phenylpyruvate + Ammonia + Hydrogen peroxide (R00689, EC 1.4.3.2). Catalysed by L-amino-acid oxidase: 111949891, 111959920, 111962163.
  L-Phenylalanine => Phenethylamine. L-Phenylalanine <=> Phenethylamine + CO2 (R00699, EC 4.1.1.28). Catalysed by aromatic-L-amino-acid/L-tryptophan decarboxylase: 111958643, ddc (111964972).
  Phenethylamine <=> Phenylacetaldehyde. Phenethylamine + Oxygen + H2O <=> Phenylacetaldehyde + Ammonia + Hydrogen peroxide (R02613, EC 1.4.3.21, 1.4.3.4). Catalysed by monoamine oxidase: 111980245; primary-amine oxidase: 111980559, aoc2 (112070086).
  L-Phenylalanine => L-Tyrosine. Tetrahydrobiopterin + L-Phenylalanine + Oxygen <=> Dihydrobiopterin + L-Tyrosine + H2O (R01795, EC 1.14.16.1). Catalysed by phenylalanine-4-hydroxylase: 111951387, pah (111982823).
